DNA replication - Candidatus Dehalogenimonas loeffleri
KEGG pathway dlf03030
Organism: Candidatus Dehalogenimonas loeffleri (Prokaryotes > Bacteria > Chloroflexota > Dehalogenimonas)
Projected from a reference pathway through KEGG orthologs, so not all of it need apply to this organism.
Only part of this genome's gene assignments is listed here.
Class: Genetic Information Processing > Replication and repair

[Genes]
- ligA (V8247_08515): DNA ligase (NAD+) [K01972; EC 6.5.1.2]
- dnaB (V8247_08805): replicative DNA helicase [K02314; EC 5.6.2.3]
- dnaG (V8247_08930): DNA primase [K02316; EC 2.7.7.101]
- polA (V8247_05085): DNA polymerase I [K02335; EC 2.7.7.7]
- holA (V8247_02605): DNA polymerase III subunit delta [K02340; EC 2.7.7.7]
- holB (V8247_08265): DNA polymerase III subunit delta' [K02341; EC 2.7.7.7]
- dnaX (V8247_06995): DNA polymerase III subunit gamma/tau [K02343; EC 2.7.7.7]
- ssb (V8247_07955): single-strand DNA-binding protein [K03111]
